D-alanine biosynthesis in Capnocytophaga cynodegmi

Class: Amino-acid biosynthesis. Proteins placed by automatic annotation (unreviewed entries).

Sub-pathway: D-alanine from L-alanine
Step 1 of 1: alanine racemase (EC 5.1.1.1). Genes: CCYN2B_200007 (A0A0B7H920)
  L-alanine = D-alanine [RHEA:20249]
